L-tryptophan biosynthesis in Ideonella dechloratans

Class: Amino-acid biosynthesis. Proteins placed by automatic annotation (unreviewed entries).

Sub-pathway: L-tryptophan from chorismate
Step 1 of 5: anthranilate synthase (EC 4.1.3.27). Genes: trpE (F7Q92_19335, A0A643FAM7)
  chorismate + L-glutamine = anthranilate + pyruvate + L-glutamate + H(+) [RHEA:21732]
Step 2 of 5: anthranilate phosphoribosyltransferase (EC 2.4.2.18). Genes: trpD (F7Q92_19270, A0A643F9H2)
  N-(5-phospho-beta-D-ribosyl)anthranilate + diphosphate = 5-phospho-alpha-D-ribose 1-diphosphate + anthranilate [RHEA:11768]
Step 3 of 5: phosphoribosylanthranilate isomerase (EC 5.3.1.24). Genes: trpF (F7Q92_14565, A0A643FA21)
  N-(5-phospho-beta-D-ribosyl)anthranilate = 1-(2-carboxyphenylamino)-1-deoxy-D-ribulose 5-phosphate [RHEA:21540]
Step 4 of 5: indole-3-glycerol-phosphate synthase (EC 4.1.1.48). Genes: trpC (F7Q92_19265, A0A643FAL6)
  1-(2-carboxyphenylamino)-1-deoxy-D-ribulose 5-phosphate + H(+) = (1S,2R)-1-C-(indol-3-yl)glycerol 3-phosphate + CO2 + H2O [RHEA:23476]
Step 5 of 5: tryptophan synthase (EC 4.2.1.20). Genes: trpA (F7Q92_14575, A0A643F9Q3), trpB (F7Q92_14570, A0A643FAU1)
  (1S,2R)-1-C-(indol-3-yl)glycerol 3-phosphate + L-serine = D-glyceraldehyde 3-phosphate + L-tryptophan + H2O [RHEA:10532]
